Pathway: Protein export - Clavibacter zhangzhiyongii
KEGG pathway czh03060
Organism: Clavibacter zhangzhiyongii (Prokaryotes > Bacteria > Actinomycetota > Clavibacter)
Projected from a reference pathway through KEGG orthologs, so not all of it need apply to this organism.
Class: Genetic Information Processing > Folding, sorting and degradation

Genes
* secY (H9X71_12950): preprotein translocase subunit SecY [K03076]
* secE (H9X71_13805): preprotein translocase subunit SecE [K03073]
* secG (H9X71_08745): preprotein translocase subunit SecG [K03075]
* secD (H9X71_09105): protein translocase subunit SecD [K03072]
* secF (H9X71_09100): protein translocase subunit SecF [K03074]
* yajC (H9X71_09110): preprotein translocase subunit YajC [K03210]
* yidC (H9X71_02325): membrane protein insertase YidC [K03217]
* yidC (H9X71_14785): membrane protein insertase YidC [K03217]
* secA (H9X71_04895): preprotein translocase subunit SecA [K03070; EC 7.4.2.8]
* ffh (H9X71_06470): signal recognition particle protein [K03106; EC 3.6.5.4]
* ffs (H9X71_04095): signal recognition particle sRNA small type [K01983]
* ftsY (H9X71_06465): signal recognition particle-docking protein FtsY [K03110]
* tatA (H9X71_08470): Sec-independent protein translocase subunit TatA [K03116]
* H9X71_05545: Sec-independent protein translocase TatB [K03117]
* tatC (H9X71_08465): twin-arginine translocase subunit TatC [K03118]
* lepB (H9X71_06525): signal peptidase I [K03100; EC 3.4.21.89]
* H9X71_10335: signal peptidase II [K03101; EC 3.4.23.36]
* H9X71_00370: signal peptidase I [K13280; EC 3.4.21.89]
* H9X71_00345: S26 family signal peptidase [K13280; EC 3.4.21.89]
* H9X71_05905: signal peptidase I [K13280; EC 3.4.21.89]
